A KEGG organism pathway
Organism: Vulpes lagopus (Arctic fox) (Eukaryotes > Animals > Mammals > Carnivora)
Derived from the reference map by orthology, which does not show that the pathway is active here.

Interactions and regulation (reference wiring, genes placed by orthology)
* IL1B activates IL1R1.
* IL1R1 indirectly activates MAPK14 group (MAPK14, MAPK13, MAPK11, MAPK12) and MTOR.
* MTOR indirectly induces expression of IRF4/121478419 [IRF4], RORC and RORA.
* MAPK14 group indirectly induces expression of IRF4/121478419 [IRF4], RORC and RORA.
* TGFB1 activates TGFBR1/TGFBR2.
* TGFBR1/TGFBR2 activates SMAD2/SMAD3/SMAD4.
* SMAD2/SMAD3/SMAD4 induces expression of RORC, RORA and IL23R/IL12RB1.
* IL21 activates the complex of JAK1/JAK3 + IL21R/IL2RG.
* IL6 activates the complex of JAK1/JAK2 + IL6R/IL6ST.
* IL23A activates the complex of JAK2 + TYK2 + IL23R/IL12RB1.
* IL21R/IL2RG activates STAT3.
* STAT3 induces expression of RORC, RORA, HIF1A, IL23R/IL12RB1, IL17A, IL17F, IL21 and IL22.
* IL6R/IL6ST activates STAT3.
* IL23R/IL12RB1 activates STAT3.
* CD4 binds LCK.
* LCK activates 121491045 [ZAP70].
* 121491045 [ZAP70] activates LAT.
* LAT activates PLCG1.
* LAT indirectly activates MAPK1/MAPK3, MAPK14 group and MAPK8/MAPK10/MAPK9.
* PLCG1 activates D-myo-Inositol 1,4,5-trisphosphate and Diacylglycerol.
* Diacylglycerol activates PRKCQ.
* MAPK14 group activates JUN by phosphorylation.
* MAPK1/MAPK3 activates FOS by phosphorylation.
* MAPK8/MAPK10/MAPK9 activates JUN by phosphorylation.
* Calcium cation activates PPP3CB group (PPP3CB, PPP3CA, PPP3CC, PPP3R1, PPP3R2).
* PPP3CB group activates NFATC2/NFATC1/NFATC3 by dephosphorylation.
* NFATC2/NFATC1/NFATC3 induces expression of IL17A, IL17F, IL21 and IL22.
* The complex of HSP90AA1 group (HSP90AA1, HSP90AB1, 121480727 [HSP90A], 121483956 [HSP90A]) + AHR indirectly activates IL17A, IL17F, IL21 and IL22.
* The complex of RORC + RORA induces expression of IL17A, IL17F, IL21 and IL22.
* The complex of CD3E + CD3G + CD3D + CD247 binds 121491045 [ZAP70].
* CHUK/IKBKB/IKBKG phosphorylates NFKBIB/NFKBIA/NFKBIE.
* IL4 activates the complex of JAK1/JAK3 + IL4R/IL2RG.
* IL4R/IL2RG activates STAT6.
* STAT6 induces expression of GATA3.
* GATA3 represses expression of RORC.
* IL27/EBI3 activates the complex of IL27RA + JAK1/JAK2 + TYK2.
* IFNG activates the complex of JAK1/JAK2 + IFNGR1/IFNGR2.
* IL27RA activates STAT1.
* STAT1 induces expression of TBX21.
* IFNGR1/IFNGR2 activates STAT1.
* TBX21 inhibits RUNX1.
* RUNX1 induces expression of RORC.
* SMAD2/SMAD3/SMAD4 induces expression of FOXP3.
* IL2 activates the complex of JAK1/JAK3 + IL2RA/IL2RB/IL2RG.
* Retinoate indirectly activates the complex of RARA + RXRA/RXRB/RXRG.
* The complex of RARA + RXRA/RXRB/RXRG induces expression of FOXP3.
* IL2RA/IL2RB/IL2RG activates STAT5B/121473588 [STAT5A].
* STAT5B/121473588 [STAT5A] induces expression of FOXP3.
* FOXP3 binds RUNX1.
* FOXP3 inhibits RORC.
* RORC induces expression of IL17A, IL17F, IL21 and IL22.

Genes
* PLCG1 (121477887): 1-phosphatidylinositol 4,5-bisphosphate phosphodiesterase gamma-1 isoform X1 [K01116; EC 3.1.4.11]
* NFKB1 (121492781): nuclear factor NF-kappa-B p105 subunit isoform X1 [K02580]
* NFKBIB (121484250): NF-kappa-B inhibitor beta [K02581]
* 121480727: molecular chaperone HtpG [K04079]
* 121483956: molecular chaperone HtpG [K04079]
* HSP90AA1 (121493509): molecular chaperone HtpG [K04079]
* HSP90AB1 (121494488): molecular chaperone HtpG [K04079]
* PPP3CB (121488319): serine/threonine-protein phosphatase 2B catalytic subunit beta isoform isoform X1 [K04348; EC 3.1.3.16]
* PPP3CA (121493459): serine/threonine-protein phosphatase 2B catalytic subunit alpha isoform isoform X1 [K04348; EC 3.1.3.16]
* PPP3CC (121497400): serine/threonine-protein phosphatase 2B catalytic subunit gamma isoform isoform X1 [K04348; EC 3.1.3.16]
* MAPK1 (121475510): mitogen-activated protein kinase 1 [K04371; EC 2.7.11.24]
* MAPK3 (121486545): mitogen-activated protein kinase 3 [K04371; EC 2.7.11.24]
* FOS (121493811): proto-oncogene c-Fos [K04379]
* IL1R1 (121490366): interleukin-1 receptor type 1 isoform X1 [K04386]
* TGFBR2 (121478523): TGF-beta receptor type-2 isoform X1 [K04388; EC 2.7.11.30]
* MAPK8 (121482830): mitogen-activated protein kinase 8 isoform X1 [K04440; EC 2.7.11.24]
* MAPK10 (121493739): mitogen-activated protein kinase 10 isoform X1 [K04440; EC 2.7.11.24]
* MAPK9 (121494640): mitogen-activated protein kinase 9 isoform X1 [K04440; EC 2.7.11.24]
* MAPK14 (121482054): mitogen-activated protein kinase 14 isoform X1 [K04441; EC 2.7.11.24]
* MAPK13 (121485950): mitogen-activated protein kinase 13 isoform X1 [K04441; EC 2.7.11.24]
* MAPK11 (121491672): mitogen-activated protein kinase 11 isoform X1 [K04441; EC 2.7.11.24]
* MAPK12 (121491673): mitogen-activated protein kinase 12 isoform X1 [K04441; EC 2.7.11.24]
* NFATC1 (121481950): nuclear factor of activated T-cells, cytoplasmic 1 isoform X1 [K04446]
* JAK2 (121483167): tyrosine-protein kinase JAK2 isoform X1 [K04447; EC 2.7.10.2]
* JUN (121500205): transcription factor AP-1 [K04448]
* CHUK (121484113): inhibitor of nuclear factor kappa-B kinase subunit alpha isoform X1 [K04467; EC 2.7.11.10]
* SMAD2 (121484675): mothers against decapentaplegic homolog 2 [K04500]
* SMAD4 (121482063): mothers against decapentaplegic homolog 4 isoform X1 [K04501]
* IL1B (121490494): interleukin-1 beta [K04519]
* TGFBR1 (121495382): TGF-beta receptor type-1 isoform X1 [K04674; EC 2.7.11.30]
* IFNG (121491993): interferon gamma [K04687]
* STAT3 (121473042): signal transducer and activator of transcription 3 isoform X1 [K04692]
* NFKBIA (121493914): NF-kappa-B inhibitor alpha [K04734]
* RELA (121471268): transcription factor p65 isoform X1 [K04735]
* IL6R (121488271): interleukin-6 receptor subunit alpha [K05055]
* IL6ST (121496704): interleukin-6 receptor subunit beta isoform X1 [K05060]
* IL12RB1 (121495556): interleukin-12 receptor subunit beta-1 isoform X1 [K05063]
* IL23R (121500246): interleukin 23 receptor [K05065]
* IL2RA (121496900): interleukin-2 receptor subunit alpha isoform X1 [K05068]
* IL2RB (121490488): interleukin-2 receptor subunit beta isoform X1 [K05069]
* IL2RG (121483086): cytokine receptor common subunit gamma isoform X1 [K05070]
* IL4R (121487679): interleukin-4 receptor subunit alpha isoform X1 [K05071]
* IL21R (121487720): interleukin-21 receptor [K05075]
* IFNGR1 (121485259): interferon gamma receptor 1 [K05132]
* IFNGR2 (121479429): interferon gamma receptor 2 isoform X1 [K05133]
* IL6 (121474963): interleukin-6 [K05405]
* IL23A (121491361): interleukin 23 subunit alpha [K05426]
* IL2 (121492803): interleukin-2 [K05429]
* IL4 (121496081): interleukin-4 [K05430]
* IL21 (121492720): interleukin 21 [K05434]
* IL22 (121490495): interleukin 22 [K05445]
* IL17A (121484962): interleukin 17A [K05489]
* IL17F (121486676): interleukin 17F [K05494]
* LCK (121497458): tyrosine-protein kinase Lck isoform X1 [K05856; EC 2.7.10.2]
* NFKBIE (121493724): NF-kappa-B inhibitor epsilon [K05872]
* PPP3R1 (121490871): calcineurin subunit B type 1 [K06268]
* PPP3R2 (121495449): calcineurin subunit B type 2 [K06268]
* CD3D (121500522): T-cell surface glycoprotein CD3 delta chain [K06450]
* CD3E (121499400): T-cell surface glycoprotein CD3 epsilon chain [K06451]
* CD3G (121500171): T-cell surface glycoprotein CD3 gamma chain [K06452]
* CD247 (121472894): T-cell surface glycoprotein CD3 zeta chain [K06453]
* CD4 (121479658): T-cell surface glycoprotein CD4 [K06454]
* 121471276: SLA class II histocompatibility antigen, DQ haplotype D alpha chain-like [K06752]
* 121471845: RLA class II histocompatibility antigen, DP alpha-1 chain [K06752]
* 121473937: HLA class II histocompatibility antigen, DR alpha chain [K06752]
* 121474464: SLA class II histocompatibility antigen, DQ haplotype C beta chain-like [K06752]
* 121486869: LOW QUALITY PROTEIN: HLA class II histocompatibility antigen, DP beta 1 chain [K06752]
* 121494772: HLA class II histocompatibility antigen, DO beta chain-like [K06752]
* 121498409: HLA class II histocompatibility antigen, DM alpha chain isoform X1 [K06752]
* 121498441: HLA class II histocompatibility antigen, DO alpha chain [K06752]
* 121499713: DLA class II histocompatibility antigen, DR-1 beta chain [K06752]
* 121501638: HLA class II histocompatibility antigen, DM beta chain [K06752]
* MTOR (121496713): serine/threonine-protein kinase mTOR [K07203; EC 2.7.11.1]
* IKBKB (121489510): inhibitor of nuclear factor kappa-B kinase subunit beta isoform X1 [K07209; EC 2.7.11.10]
* IKBKG (121482779): NF-kappa-B essential modulator isoform X1 [K07210]
* 121491045: tyrosine-protein kinase ZAP-70 [K07360; EC 2.7.10.2]
* LAT (121486346): linker for activation of T-cells family member 1 isoform X1 [K07362]
* HIF1A (121493333): hypoxia-inducible factor 1 alpha [K08268]
* RUNX1 (121479549): runt-related transcription factor 1 [K08367]
* RXRA (121472690): retinoid X receptor alpha [K08524]
* RXRB (121498240): retinoid X receptor beta [K08525]
* RXRG (121472088): retinoid X receptor gamma [K08526]
* RARA (121473248): retinoic acid receptor alpha [K08527]
* RORA (121483197): RAR-related orphan receptor alpha [K08532]
* RORC (121491393): RAR-related orphan receptor gamma [K08534]
* AHR (121474670): aryl hydrocarbon receptor [K09093]
* 121478419: interferon regulatory factor 4 [K09445]
* IRF4 (121499305): interferon regulatory factor 4 [K09445]
* FOXP3 (121483416): forkhead box P3 [K10163]
* TBX21 (121472759): T-box transcription factor TBX21 [K10166]
* JAK1 (121499401): tyrosine-protein kinase JAK1 [K11217; EC 2.7.10.2]
* JAK3 (121494166): tyrosine-protein kinase JAK3 [K11218; EC 2.7.10.2]
* TYK2 (121495696): non-receptor tyrosine-protein kinase TYK2 isoform X1 [K11219; EC 2.7.10.2]
* STAT1 (121480638): signal transducer and activator of transcription 1-alpha/beta [K11220]
* 121473588: signal transducer and activator of transcription 5A [K11223]
* STAT5B (121472926): signal transducer and activator of transcription 5B isoform X1 [K11224]
* STAT6 (121490605): signal transducer and activator of transcription 6 [K11225]
* TGFB1 (121485274): transforming growth factor beta-1 proprotein isoform X1 [K13375]
* NFATC2 (121478169): nuclear factor of activated T-cells, cytoplasmic 2 isoform X1 [K17332]
* NFATC3 (121499454): nuclear factor of activated T-cells, cytoplasmic 3 isoform X1 [K17333]
* GATA3 (121498138): LOW QUALITY PROTEIN: trans-acting T-cell-specific transcription factor GATA-3 [K17895]
* PRKCQ (121498013): protein kinase C theta type [K18052; EC 2.7.11.13]
* IL27RA (121495574): interleukin 27 receptor alpha [K19598]
* IL27 (121486088): interleukin 27 subunit alpha [K22629]
* SMAD3 (121482745): mothers against decapentaplegic homolog 3 isoform X1 [K23605]
* EBI3 (121495677): interleukin 27 subunit beta [K24476]

Name of this pathway: Th17 cell differentiation - Vulpes lagopus (Arctic fox)
KEGG pathway vlg04659
Class: Organismal Systems > Immune system
